# One carbon pool by folate - Haloferax volcanii SVX82
KEGG pathway hln00670
Organism: Haloferax volcanii SVX82 (Prokaryotes > Archaea > Methanobacteriota > Haloferax)
Derived from the reference map by orthology, which does not show that the pathway is active here.
Class: Metabolism > Metabolism of cofactors and vitamins

C1-unit interconversion, prokaryotes (module M00140, partly present):
(1) Tetrahydrofolate <=> 5,10-Methylenetetrahydrofolate. 5,10-Methylenetetrahydrofolate + Glycine + H2O <=> Tetrahydrofolate + L-Serine (R00945, EC 2.1.2.1). Catalysed by glycine hydroxymethyltransferase: glya (SVXHx_1757), glya (SVXHx_3468).
(2) 5,10-Methylenetetrahydrofolate <=> 5,10-Methenyltetrahydrofolate. 5,10-Methylenetetrahydrofolate + NADP+ <=> 5,10-Methenyltetrahydrofolate + NADPH (R01220, EC 1.5.1.5). Catalysed by methylenetetrahydrofolate dehydrogenase (NADP+) / methenyltetrahydrofolate cyclohydrolase: fold (SVXHx_1754).
(3) 5,10-Methenyltetrahydrofolate <=> 10-Formyltetrahydrofolate. 5,10-Methenyltetrahydrofolate + H2O <=> 10-Formyltetrahydrofolate + H+ (R01655, EC 3.5.4.9). Catalysed by methylenetetrahydrofolate dehydrogenase (NADP+) / methenyltetrahydrofolate cyclohydrolase: fold.
(4) 10-Formyltetrahydrofolate <=> Tetrahydrofolate. Reaction R00943. No gene is listed for this step.

Methionine degradation (module M00035, partly present):
(1) L-Methionine => S-Adenosyl-L-methionine. Orthophosphate + Diphosphate + S-Adenosyl-L-methionine <=> ATP + L-Methionine + H2O (R00177, EC 2.5.1.6). Catalysed by S-adenosylmethionine synthetase: metk (SVXHx_1597).
(2) S-Adenosyl-L-methionine => S-Adenosyl-L-homocysteine. Reaction R04858. No gene is listed for this step.
(3) S-Adenosyl-L-homocysteine => L-Homocysteine. S-Adenosyl-L-homocysteine + H2O <=> Adenosine + L-Homocysteine (R00192, EC 3.13.2.1). Catalysed by adenosylhomocysteinase: sam1 (SVXHx_0170).
(4) L-Serine + L-Homocysteine => L-Cystathionine. Reaction R01290. No gene is listed for this step.

Further reactions:
- L-Cystathionine => L-Cysteine. L-Cystathionine + H2O <=> L-Cysteine + Ammonia + 2-Oxobutanoate (R01001, EC 4.4.1.1). Catalysed by cystathionine gamma-lyase: metb (SVXHx_2866).
- Tetrahydrofolate + N,N-Dimethylglycine => 5,10-Methylenetetrahydrofolate + Sarcosine. N,N-Dimethylglycine + Tetrahydrofolate + Oxygen <=> Sarcosine + 5,10-Methylenetetrahydrofolate + Hydrogen peroxide (R01564, EC 1.5.3.10). Catalysed by dimethylglycine oxidase: dmg (SVXHx_3458).
- Tetrahydrofolate <=> 5,10-Methylenetetrahydrofolate. [Protein]-S8-aminomethyldihydrolipoyllysine + Tetrahydrofolate <=> Dihydrolipoylprotein + 5,10-Methylenetetrahydrofolate + Ammonia (R04125, EC 2.1.2.10). Catalysed by glycine cleavage system T protein (aminomethyltransferase): gcvt (SVXHx_0354), gcvt2 (SVXHx_2202).
- 5,10-Methylenetetrahydrofolate <=> Dihydrofolate. dUMP + 5,10-Methylenetetrahydrofolate <=> Dihydrofolate + dTMP (R02101, EC 2.1.1.45). Catalysed by thymidylate synthase: thyA (SVXHx_1704).
- Dihydrofolate <=> Tetrahydrofolate. Tetrahydrofolate + NAD+ <=> Dihydrofolate + NADH + H+ (R00936, EC 1.5.1.3). Catalysed by dihydrofolate reductase: fola (SVXHx_1239), fola2 (SVXHx_1703).
- Dihydrofolate <=> Tetrahydrofolate. Tetrahydrofolate + NADP+ <=> Dihydrofolate + NADPH + H+ (R00939, EC 1.5.1.3). Catalysed by dihydrofolate reductase: fola, fola2.
- 5,10-Methenyltetrahydrofolate => Folinic acid. Folinic acid <=> 5,10-Methenyltetrahydrofolate + H2O (R02300, EC 2.1.2.10). Catalysed by glycine cleavage system T protein (aminomethyltransferase): gcvt, gcvt2.
- Folinic acid => 5,10-Methenyltetrahydrofolate. ATP + Folinic acid + H+ <=> ADP + Orthophosphate + 5,10-Methenyltetrahydrofolate (R02301, EC 6.3.3.2). Catalysed by 5-formyltetrahydrofolate cyclo-ligase: fau1 (SVXHx_2691).
- 5,10-Methenyltetrahydrofolate => Tetrahydrofolate. 5'-Phosphoribosylglycinamide + 5,10-Methenyltetrahydrofolate + H2O <=> 5'-Phosphoribosyl-N-formylglycinamide + Tetrahydrofolate (R04326, EC 2.1.2.2). Catalysed by phosphoribosylglycinamide/phosphoribosylaminoimidazolecarboxamide formyltransferase: purnh (SVXHx_1040).
- 10-Formyltetrahydrofolate => Tetrahydrofolate. 10-Formyltetrahydrofolate + H2O <=> Formate + Tetrahydrofolate (R00944, EC 3.5.1.10). Catalysed by formyltetrahydrofolate deformylase: puru (SVXHx_2376).
- 10-Formyltetrahydrofolate <=> Tetrahydrofolate. 10-Formyltetrahydrofolate + 5'-Phosphoribosylglycinamide <=> Tetrahydrofolate + 5'-Phosphoribosyl-N-formylglycinamide (R04325, EC 2.1.2.2). Catalysed by phosphoribosylglycinamide/phosphoribosylaminoimidazolecarboxamide formyltransferase: purnh.
- 10-Formyltetrahydrofolate <=> Tetrahydrofolate. 10-Formyltetrahydrofolate + 1-(5'-Phosphoribosyl)-5-amino-4-imidazolecarboxamide <=> Tetrahydrofolate + 1-(5'-Phosphoribosyl)-5-formamido-4-imidazolecarboxamide (R04560, EC 2.1.2.3). Catalysed by phosphoribosylglycinamide/phosphoribosylaminoimidazolecarboxamide formyltransferase: purnh.
- Folate => Tetrahydrofolate. Tetrahydrofolate + 2 NAD+ <=> Folate + 2 NADH + 2 H+ (R00937, EC 1.5.1.3). Catalysed by dihydrofolate reductase: fola, fola2.
- Folate => Tetrahydrofolate. Tetrahydrofolate + 2 NADP+ <=> Folate + 2 NADPH + 2 H+ (R00940, EC 1.5.1.3). Catalysed by dihydrofolate reductase: fola, fola2.
- Folate <=> Dihydrofolate. Dihydrofolate + NAD+ <=> Folate + NADH + H+ (R02235, EC 1.5.1.3). Catalysed by dihydrofolate reductase: fola, fola2.
- Folate <=> Dihydrofolate. Dihydrofolate + NADP+ <=> Folate + NADPH + H+ (R02236, EC 1.5.1.3). Catalysed by dihydrofolate reductase: fola, fola2.

Other genes on the map:
- gcvp (SVXHx_2204): Glycine cleavage system protein P (pyridoxal-binding), N-terminal domain [K00282; EC 1.4.4.2]
- gcvp2 (SVXHx_2205): Glycine cleavage system protein P (pyridoxal-binding), C-terminal domain [K00283; EC 1.4.4.2]
- pdhd (SVXHx_2880): Pyruvate/2-oxoglutarate dehydrogenase complex, dihydrolipoamide dehydrogenase (E3) component [K00382; EC 1.8.1.4]
- gcvh (SVXHx_2203): Glycine cleavage system H protein (lipoate-binding) [K02437]

Modules complete in this genome:
- Glycine cleavage system (M00621)
